Organism: Marchantia polymorpha
Source: MapMan bin assignment (MapMan store resource 538)

Genes assigned to this bin (1):
- mapoly0069s0004

MapMan bin: RNA processing > pre-RNA splicing > U2-type-intron-specific major spliceosome > U2 small nuclear ribonucleoprotein particle (snRNP) > splicing factor 3A complex > component SF3A2
Identifier: 16.1.1.2.3.2
Parent bin: RNA processing > pre-RNA splicing > U2-type-intron-specific major spliceosome > U2 small nuclear ribonucleoprotein particle (snRNP) > splicing factor 3A complex
